Lipopolysaccharide biosynthesis - Ectopseudomonas alcaliphila
KEGG pathway pall00540
Organism: Ectopseudomonas alcaliphila (Prokaryotes > Bacteria > other Gammaproteobacteria > Ectopseudomonas)
Genes are placed on KEGG's reference pathway by orthology. The organism may not use every step.
Class: Metabolism > Glycan biosynthesis and metabolism

[KDO2-lipid A biosynthesis, Raetz pathway, LpxL-LpxM type (module M00060, partly present)]
1) UDP-N-acetyl-alpha-D-glucosamine => UDP-3-O-(3-hydroxytetradecanoyl)-N-acetylglucosamine. (3R)-3-Hydroxytetradecanoyl-[acyl-carrier protein] + UDP-N-acetyl-alpha-D-glucosamine <=> Acyl-carrier protein + UDP-3-O-(3-hydroxytetradecanoyl)-N-acetylglucosamine (R04567, EC 2.3.1.129). Catalysed by UDP-N-acetylglucosamine acyltransferase: UYA_16105.
2) UDP-3-O-(3-hydroxytetradecanoyl)-N-acetylglucosamine => UDP-3-O-(3-hydroxytetradecanoyl)-D-glucosamine. UDP-3-O-(3-hydroxytetradecanoyl)-N-acetylglucosamine + H2O <=> UDP-3-O-(3-hydroxytetradecanoyl)-D-glucosamine + Acetate (R04587, EC 3.5.1.108). Catalysed by UDP-3-O-[3-hydroxymyristoyl] N-acetylglucosamine deacetylase: UYA_04560.
3) UDP-3-O-(3-hydroxytetradecanoyl)-D-glucosamine => UDP-2,3-bis(3-hydroxytetradecanoyl)glucosamine. UDP-3-O-(3-hydroxytetradecanoyl)-D-glucosamine + (3R)-3-Hydroxytetradecanoyl-[acyl-carrier protein] <=> UDP-2,3-bis(3-hydroxytetradecanoyl)glucosamine + Acyl-carrier protein (R04550, EC 2.3.1.191). Catalysed by UDP-3-O-[3-hydroxymyristoyl] glucosamine N-acyltransferase: UYA_16115.
4) UDP-2,3-bis(3-hydroxytetradecanoyl)glucosamine => Lipid X. UDP-2,3-bis(3-hydroxytetradecanoyl)glucosamine + H2O <=> UMP + Lipid X (R04549, EC 3.6.1.54). Catalysed by UDP-2,3-diacylglucosamine hydrolase: UYA_10820.
5) UDP-2,3-bis(3-hydroxytetradecanoyl)glucosamine + Lipid X => Lipid A disaccharide. UDP-2,3-bis(3-hydroxytetradecanoyl)glucosamine + Lipid X <=> UDP + Lipid A disaccharide (R04606, EC 2.4.1.182). Catalysed by lipid-A-disaccharide synthase: UYA_16100.
6) Lipid A disaccharide => 2,3,2'3'-Tetrakis(3-hydroxytetradecanoyl)-D-glucosaminyl-1,6-beta-D-glucosamine 1,4'-bisphosphate. ATP + Lipid A disaccharide <=> ADP + 2,3,2'3'-Tetrakis(3-hydroxytetradecanoyl)-D-glucosaminyl-1,6-beta-D-glucosamine 1,4'-bisphosphate (R04657, EC 2.7.1.130). Catalysed by tetraacyldisaccharide 4'-kinase: UYA_08380.
7) 2,3,2'3'-Tetrakis(3-hydroxytetradecanoyl)-D-glucosaminyl-1,6-beta-D-glucosamine 1,4'-bisphosphate => 3-Deoxy-D-manno-octulosonyl-lipid IV(A). 2,3,2'3'-Tetrakis(3-hydroxytetradecanoyl)-D-glucosaminyl-1,6-beta-D-glucosamine 1,4'-bisphosphate + CMP-3-deoxy-D-manno-octulosonate <=> 3-Deoxy-D-manno-octulosonyl-lipid IV(A) + CMP (R04658, EC 2.4.99.12). Catalysed by 3-deoxy-D-manno-octulosonic-acid transferase: UYA_02835.
8) 3-Deoxy-D-manno-octulosonyl-lipid IV(A) => KDO2-lipid IVA. 3-Deoxy-D-manno-octulosonyl-lipid IV(A) + CMP-3-deoxy-D-manno-octulosonate <=> KDO2-lipid IVA + CMP (R05074, EC 2.4.99.13). Catalysed by 3-deoxy-D-manno-octulosonic-acid transferase: UYA_02835.
9) KDO2-lipid IVA => Lauroyl-KDO2-lipid IV(A). Dodecanoyl-[acyl-carrier protein] + KDO2-lipid IVA <=> Lauroyl-KDO2-lipid IV(A) + Acyl-carrier protein (R05146, EC 2.3.1.241). Catalysed by Kdo2-lipid IVA lauroyltransferase/acyltransferase: UYA_00105, UYA_05835.
10) Lauroyl-KDO2-lipid IV(A) => KDO2-lipid A. Reaction R05075. No gene is listed for this step.

[Further reactions]
- Lipid IVB => Deacyl-lipid IVB. Lipid IVB + H2O <=> Deacyl-lipid IVB + (R)-3-Hydroxymyristic acid (R12198, EC 3.1.1.-). Catalysed by lipid A 3-O-deacylase: UYA_05085.
- 2,3,2'3'-Tetrakis(3-hydroxytetradecanoyl)-D-glucosaminyl-1,6-beta-D-glucosamine 1,4'-bisphosphate => Deacyl-lipid IVA. 2,3,2'3'-Tetrakis(3-hydroxytetradecanoyl)-D-glucosaminyl-1,6-beta-D-glucosamine 1,4'-bisphosphate + H2O <=> Deacyl-lipid IVA + (R)-3-Hydroxymyristic acid (R12199, EC 3.1.1.-). Catalysed by lipid A 3-O-deacylase: UYA_05085.
- D-Arabinose 5-phosphate => 3-Deoxy-D-manno-octulosonate 8-phosphate. 3-Deoxy-D-manno-octulosonate 8-phosphate + Orthophosphate <=> Phosphoenolpyruvate + D-Arabinose 5-phosphate + H2O (R03254, EC 2.5.1.55). Catalysed by 2-dehydro-3-deoxyphosphooctonate aldolase (KDO 8-P synthase): UYA_16070.
- 3-Deoxy-D-manno-octulosonate 8-phosphate => 3-Deoxy-D-manno-octulosonate. 3-Deoxy-D-manno-octulosonate 8-phosphate + H2O <=> 3-Deoxy-D-manno-octulosonate + Orthophosphate (R03350, EC 3.1.3.45). Catalysed by 3-deoxy-D-manno-octulosonate 8-phosphate phosphatase (KDO 8-P phosphatase): UYA_04275.
- 3-Deoxy-D-manno-octulosonate => CMP-3-deoxy-D-manno-octulosonate. CTP + 3-Deoxy-D-manno-octulosonate <=> Diphosphate + CMP-3-deoxy-D-manno-octulosonate (R03351, EC 2.7.7.38). Catalysed by 3-deoxy-manno-octulosonate cytidylyltransferase (CMP-KDO synthetase): UYA_08390.
- Sedoheptulose 7-phosphate <=> D-glycero-beta-D-manno-Heptose 7-phosphate (R05645, EC 5.3.1.28). Catalysed by D-sedoheptulose 7-phosphate isomerase: UYA_04460, UYA_05775, UYA_23040.
- D-glycero-beta-D-manno-Heptose 7-phosphate => D-glycero-beta-D-manno-Heptose 1,7-bisphosphate. ATP + D-glycero-beta-D-manno-Heptose 7-phosphate <=> ADP + D-glycero-beta-D-manno-Heptose 1,7-bisphosphate (R05646, EC 2.7.1.167). Catalysed by D-beta-D-heptose 7-phosphate kinase / D-beta-D-heptose 1-phosphate adenosyltransferase: UYA_02765.
- D-glycero-beta-D-manno-Heptose 1,7-bisphosphate => D-glycero-beta-D-manno-Heptose 1-phosphate. D-glycero-beta-D-manno-Heptose 1,7-bisphosphate + H2O <=> D-glycero-beta-D-manno-Heptose 1-phosphate + Orthophosphate (R05647, EC 3.1.3.82). Catalysed by D-glycero-D-manno-heptose 1,7-bisphosphate phosphatase: UYA_00080, UYA_23030.
- D-glycero-beta-D-manno-Heptose 1-phosphate => ADP-D-glycero-beta-D-manno-heptose. ATP + D-glycero-beta-D-manno-Heptose 1-phosphate <=> Diphosphate + ADP-D-glycero-beta-D-manno-heptose (R05644, EC 2.7.7.70). Catalysed by D-beta-D-heptose 7-phosphate kinase / D-beta-D-heptose 1-phosphate adenosyltransferase: UYA_02765.
- Sedoheptulose 7-phosphate <=> D-glycero-alpha-D-manno-Heptose 7-phosphate (R09769, EC 5.3.1.28). Catalysed by D-sedoheptulose 7-phosphate isomerase: UYA_04460, UYA_05775, UYA_23040.
- D-glycero-alpha-D-manno-Heptose 7-phosphate => D-glycero-alpha-D-manno-Heptose 1,7-bisphosphate. D-glycero-alpha-D-manno-Heptose 7-phosphate + ATP <=> D-glycero-alpha-D-manno-Heptose 1,7-bisphosphate + ADP (R09770, EC 2.7.1.168). Catalysed by D-glycero-alpha-D-manno-heptose-7-phosphate kinase: UYA_23045.
- D-glycero-alpha-D-manno-Heptose 1,7-bisphosphate => D-glycero-alpha-D-manno-Heptose 1-phosphate. D-glycero-alpha-D-manno-Heptose 1,7-bisphosphate + H2O <=> D-glycero-alpha-D-manno-Heptose 1-phosphate + Orthophosphate (R09771, EC 3.1.3.83). Catalysed by D-glycero-D-manno-heptose 1,7-bisphosphate phosphatase: UYA_00080, UYA_23030.
- Octadecanoyl-[acyl-carrier protein] + H. pylori KDO2-lipid IVA <=> Stearoyl-KDO2-lipid IVA + Acyl-carrier protein (R12193, EC 2.3.1.-). Catalysed by Kdo2-lipid IVA lauroyltransferase/acyltransferase: UYA_00105, UYA_05835.
- D-Arabinose 5-phosphate <=> D-Ribulose 5-phosphate (R01530, EC 5.3.1.13). Catalysed by arabinose-5-phosphate isomerase: UYA_04280.
- 3-Deoxy-D-manno-octulosonyl-lipid IV(A) + CMP-3-deoxy-D-manno-octulosonate <=> Di[3-deoxy-D-manno-octulosonyl]-lipid IV(A) + CMP (R06285, EC 2.4.99.13). Catalysed by 3-deoxy-D-manno-octulosonic-acid transferase: UYA_02835.
- D-glycero-alpha-D-manno-Heptose 1-phosphate + GTP <=> GDP-D-glycero-alpha-D-manno-heptose + Diphosphate (R09772, EC 2.7.7.71). Catalysed by D-glycero-alpha-D-manno-heptose 1-phosphate guanylyltransferase: UYA_23035.

[Other genes on the map]
- UYA_02695: lipopolysaccharide heptosyltransferase I [K02841; EC 2.4.99.23]
- UYA_02690: lipopolysaccharide heptosyltransferase II [K02843; EC 2.4.99.24]
- UYA_02705: lipopolysaccharide core heptose(I) kinase RfaP [K02848; EC 2.7.1.235]
- UYA_02700: glucosyltransferase I RfaG [K02844; EC 2.4.1.-]
